A KEGG organism pathway
Organism: Flavobacterium faecale (Prokaryotes > Bacteria > Bacteroidota > Flavobacterium)
The steps and any description are KEGG's general ones. This genome's genes are matched to them by orthology.

## Reaction sequence 1
1) 5-Phospho-alpha-D-ribose 1-diphosphate + L-Glutamine => 5-Phosphoribosylamine. 5-Phosphoribosylamine + Diphosphate + L-Glutamate <=> L-Glutamine + 5-Phospho-alpha-D-ribose 1-diphosphate + H2O (R01072, EC 2.4.2.14). Catalysed by amidophosphoribosyltransferase: FFWV33_05490.
2) 5-Phosphoribosylamine => 5'-Phosphoribosylglycinamide. ATP + 5-Phosphoribosylamine + Glycine <=> ADP + Orthophosphate + 5'-Phosphoribosylglycinamide (R04144, EC 6.3.4.13). Catalysed by phosphoribosylamine---glycine ligase: FFWV33_04625.
3) 5'-Phosphoribosylglycinamide => 5'-Phosphoribosyl-N-formylglycinamide. 10-Formyltetrahydrofolate + 5'-Phosphoribosylglycinamide <=> Tetrahydrofolate + 5'-Phosphoribosyl-N-formylglycinamide (R04325, EC 2.1.2.2). Catalysed by phosphoribosylglycinamide formyltransferase 1: FFWV33_05475.
4) 5'-Phosphoribosyl-N-formylglycinamide => 2-(Formamido)-N1-(5'-phosphoribosyl)acetamidine. ATP + 5'-Phosphoribosyl-N-formylglycinamide + L-Glutamine + H2O <=> ADP + Orthophosphate + 2-(Formamido)-N1-(5'-phosphoribosyl)acetamidine + L-Glutamate (R04463, EC 6.3.5.3). Catalysed by phosphoribosylformylglycinamidine synthase: FFWV33_10020.
5) 2-(Formamido)-N1-(5'-phosphoribosyl)acetamidine => Aminoimidazole ribotide. ATP + 2-(Formamido)-N1-(5'-phosphoribosyl)acetamidine <=> ADP + Orthophosphate + Aminoimidazole ribotide (R04208, EC 6.3.3.1). Catalysed by phosphoribosylformylglycinamidine cyclo-ligase: FFWV33_18845.
6) Aminoimidazole ribotide => 5-Carboxyamino-1-(5-phospho-D-ribosyl)imidazole. ATP + Aminoimidazole ribotide + HCO3- <=> ADP + Orthophosphate + 5-Carboxyamino-1-(5-phospho-D-ribosyl)imidazole (R07404, EC 6.3.4.18). Catalysed by 5-(carboxyamino)imidazole ribonucleotide synthase: FFWV33_07330.
7) 5-Carboxyamino-1-(5-phospho-D-ribosyl)imidazole <=> 1-(5-Phospho-D-ribosyl)-5-amino-4-imidazolecarboxylate (R07405, EC 5.4.99.18). Catalysed by 5-(carboxyamino)imidazole ribonucleotide mutase: FFWV33_07315.
8) 1-(5-Phospho-D-ribosyl)-5-amino-4-imidazolecarboxylate <=> 1-(5'-Phosphoribosyl)-5-amino-4-(N-succinocarboxamide)-imidazole. ATP + 1-(5-Phospho-D-ribosyl)-5-amino-4-imidazolecarboxylate + L-Aspartate <=> ADP + Orthophosphate + 1-(5'-Phosphoribosyl)-5-amino-4-(N-succinocarboxamide)-imidazole (R04591, EC 6.3.2.6). Catalysed by phosphoribosylaminoimidazole-succinocarboxamide synthase: FFWV33_11270.
9) 1-(5'-Phosphoribosyl)-5-amino-4-(N-succinocarboxamide)-imidazole <=> 1-(5'-Phosphoribosyl)-5-amino-4-imidazolecarboxamide. 1-(5'-Phosphoribosyl)-5-amino-4-(N-succinocarboxamide)-imidazole <=> Fumarate + 1-(5'-Phosphoribosyl)-5-amino-4-imidazolecarboxamide (R04559, EC 4.3.2.2). Catalysed by adenylosuccinate lyase: FFWV33_09380.
10) 1-(5'-Phosphoribosyl)-5-amino-4-imidazolecarboxamide => 1-(5'-Phosphoribosyl)-5-formamido-4-imidazolecarboxamide. 10-Formyltetrahydrofolate + 1-(5'-Phosphoribosyl)-5-amino-4-imidazolecarboxamide <=> Tetrahydrofolate + 1-(5'-Phosphoribosyl)-5-formamido-4-imidazolecarboxamide (R04560, EC 2.1.2.3). Catalysed by phosphoribosylaminoimidazolecarboxamide formyltransferase / IMP cyclohydrolase: FFWV33_06595.
11) 1-(5'-Phosphoribosyl)-5-formamido-4-imidazolecarboxamide <=> IMP. IMP + H2O <=> 1-(5'-Phosphoribosyl)-5-formamido-4-imidazolecarboxamide (R01127, EC 3.5.4.10). Catalysed by phosphoribosylaminoimidazolecarboxamide formyltransferase / IMP cyclohydrolase: FFWV33_06595.

## Reaction sequence 2
1) IMP => Xanthosine 5'-phosphate. IMP + NAD+ + H2O <=> Xanthosine 5'-phosphate + NADH + H+ (R01130, EC 1.1.1.205). Catalysed by IMP dehydrogenase: FFWV33_09360.
2) Xanthosine 5'-phosphate => GMP. ATP + Xanthosine 5'-phosphate + Ammonia <=> AMP + Diphosphate + GMP (R01230, EC 6.3.5.2). Catalysed by GMP synthase (glutamine-hydrolysing): FFWV33_10175. Alternatively: ATP + Xanthosine 5'-phosphate + L-Glutamine + H2O <=> AMP + Diphosphate + GMP + L-Glutamate (R01231, EC 6.3.5.2). Catalysed by GMP synthase (glutamine-hydrolysing): FFWV33_10175.
3) GMP <=> GDP. ATP + GMP <=> ADP + GDP (R00332, EC 2.7.4.8). Catalysed by guanylate kinase: FFWV33_05015.
4) GDP <=> GTP. ATP + GDP <=> ADP + GTP (R00330, EC 2.7.4.6). Catalysed by nucleoside-diphosphate kinase: FFWV33_09590.

## Reaction sequence 3
1) IMP => N6-(1,2-Dicarboxyethyl)-AMP. GTP + IMP + L-Aspartate <=> GDP + Orthophosphate + N6-(1,2-Dicarboxyethyl)-AMP (R01135, EC 6.3.4.4). Catalysed by adenylosuccinate synthase: FFWV33_09130.
2) N6-(1,2-Dicarboxyethyl)-AMP => AMP. N6-(1,2-Dicarboxyethyl)-AMP <=> Fumarate + AMP (R01083, EC 4.3.2.2). Catalysed by adenylosuccinate lyase: FFWV33_09380.
3) AMP <=> ADP. ATP + AMP <=> 2 ADP (R00127, EC 2.7.4.3). Catalysed by adenylate kinase: FFWV33_07345.
4) ADP <=> ATP. ATP + NDP <=> ADP + Nucleoside triphosphate (R00331, EC 2.7.4.6). Catalysed by nucleoside-diphosphate kinase: FFWV33_09590.

## Reaction sequence 4
1) ADP => dADP. dADP + Thioredoxin disulfide + H2O <=> Thioredoxin + ADP (R02017, EC 1.17.4.1). Catalysed by ribonucleoside-diphosphate reductase alpha chain: FFWV33_06225; ribonucleoside-diphosphate reductase beta chain: FFWV33_06220.
2) dADP <=> dATP. ATP + dADP <=> ADP + dATP (R01137, EC 2.7.4.6). Catalysed by nucleoside-diphosphate kinase: FFWV33_09590.
3) New starting compound: GDP => dGDP. dGDP + Thioredoxin disulfide + H2O <=> GDP + Thioredoxin (R02019, EC 1.17.4.1). Catalysed by ribonucleoside-diphosphate reductase alpha chain: FFWV33_06225; ribonucleoside-diphosphate reductase beta chain: FFWV33_06220.
4) dGDP <=> dGTP. ATP + dGDP <=> ADP + dGTP (R01857, EC 2.7.4.6). Catalysed by nucleoside-diphosphate kinase: FFWV33_09590.
5) New starting compound: CDP => dCDP. dCDP + Thioredoxin disulfide + H2O <=> Thioredoxin + CDP (R02024, EC 1.17.4.1). Catalysed by ribonucleoside-diphosphate reductase alpha chain: FFWV33_06225; ribonucleoside-diphosphate reductase beta chain: FFWV33_06220.
6) dCDP => dCTP. ATP + dCDP <=> ADP + dCTP (R02326, EC 2.7.4.6). Catalysed by nucleoside-diphosphate kinase: FFWV33_09590.
7) New starting compound: UDP => dUDP. dUDP + Thioredoxin disulfide + H2O <=> Thioredoxin + UDP (R02018, EC 1.17.4.1). Catalysed by ribonucleoside-diphosphate reductase alpha chain: FFWV33_06225; ribonucleoside-diphosphate reductase beta chain: FFWV33_06220.
8) dUDP => dUTP. ATP + dUDP <=> ADP + dUTP (R02331, EC 2.7.4.6). Catalysed by nucleoside-diphosphate kinase: FFWV33_09590.

## Further reactions
* IMP => Inosine. IMP + H2O <=> Inosine + Orthophosphate (R01126, EC 3.1.3.5). Catalysed by 5'/3'-nucleotidase: FFWV33_06555.
* AMP => Adenosine. AMP + H2O <=> Adenosine + Orthophosphate (R00183, EC 3.1.3.5). Catalysed by 5'/3'-nucleotidase: FFWV33_06555.
* GMP => Guanosine. GMP + H2O <=> Guanosine + Orthophosphate (R01227, EC 3.1.3.5). Catalysed by 5'/3'-nucleotidase: FFWV33_06555.
* D-Ribose 5-phosphate => 5-Phospho-alpha-D-ribose 1-diphosphate. ATP + D-Ribose 5-phosphate <=> AMP + 5-Phospho-alpha-D-ribose 1-diphosphate (R01049, EC 2.7.6.1). Catalysed by ribose-phosphate pyrophosphokinase: FFWV33_03295.
* Adenine => Hypoxanthine. Adenine + H2O <=> Hypoxanthine + Ammonia (R01244, EC 3.5.4.2). Catalysed by adenine deaminase: FFWV33_09995.
* Hypoxanthine => IMP. IMP + Diphosphate <=> Hypoxanthine + 5-Phospho-alpha-D-ribose 1-diphosphate (R01132, EC 2.4.2.8). Catalysed by hypoxanthine phosphoribosyltransferase: FFWV33_07340.
* Deoxyadenosine => dAMP. ATP + Deoxyadenosine <=> ADP + dAMP (R02089, EC 2.7.1.76). Catalysed by deoxyadenosine/deoxycytidine kinase: FFWV33_06705.
* dAMP <=> dADP. ATP + dAMP <=> ADP + dADP (R01547, EC 2.7.4.3). Catalysed by adenylate kinase: FFWV33_07345.
* dAMP <=> Deoxyadenosine. dAMP + H2O <=> Deoxyadenosine + Orthophosphate (R02088, EC 3.1.3.5). Catalysed by 5'/3'-nucleotidase: FFWV33_06555.
* Xanthine => Xanthosine 5'-phosphate. Xanthosine 5'-phosphate + Diphosphate <=> Xanthine + 5-Phospho-alpha-D-ribose 1-diphosphate (R02142, EC 2.4.2.8). Catalysed by hypoxanthine phosphoribosyltransferase: FFWV33_07340.
* Xanthosine 5'-phosphate => Xanthosine. Xanthosine 5'-phosphate + H2O <=> Xanthosine + Orthophosphate (R02719, EC 3.1.3.5). Catalysed by 5'/3'-nucleotidase: FFWV33_06555.
* Urea => HCO3- + Ammonia. Urea + 2 H2O <=> HCO3- + 2 Ammonia (R13420, EC 3.5.1.5). Catalysed by urease subunit alpha: FFWV33_03000; urease subunit beta: FFWV33_03005; urease subunit gamma: FFWV33_03010.
* ATP => 3',5'-Cyclic AMP. ATP <=> 3',5'-Cyclic AMP + Diphosphate (R00089, EC 4.6.1.1). Catalysed by adenylate cyclase: FFWV33_05425.
* GMP => IMP. IMP + Ammonia + NADP+ <=> GMP + NADPH + H+ (R01134, EC 1.7.1.7). Catalysed by GMP reductase: FFWV33_12885.
* Guanine => GMP. GMP + Diphosphate <=> Guanine + 5-Phospho-alpha-D-ribose 1-diphosphate (R01229, EC 2.4.2.8). Catalysed by hypoxanthine phosphoribosyltransferase: FFWV33_07340.
* dGTP => dGMP. dGTP + H2O <=> dGMP + Diphosphate (R01855, EC 3.6.1.-). Catalysed by XTP/dITP diphosphohydrolase: FFWV33_18725.
* dGMP <=> Deoxyguanosine. dGMP + H2O <=> Deoxyguanosine + Orthophosphate (R01968, EC 3.1.3.5). Catalysed by 5'/3'-nucleotidase: FFWV33_06555.
* dGMP <=> dGDP. ATP + dGMP <=> ADP + dGDP (R02090, EC 2.7.4.8). Catalysed by guanylate kinase: FFWV33_05015.
* N6-Succino-2-amino-2'-deoxyadenylate => dZMP. N6-Succino-2-amino-2'-deoxyadenylate <=> dZMP + Fumarate (R12851, EC 4.3.2.2). Catalysed by adenylosuccinate lyase: FFWV33_09380.
* dZMP => dZDP. dZMP + ATP <=> dZDP + ADP (R12852, EC 2.7.4.8). Catalysed by guanylate kinase: FFWV33_05015.
* dZDP => dZTP. dZDP + ATP <=> dZTP + ADP (R12853, EC 2.7.4.6). Catalysed by nucleoside-diphosphate kinase: FFWV33_09590.
* dGTP => Deoxyguanosine. dGTP + H2O <=> Deoxyguanosine + Triphosphate (R01856, EC 3.1.5.1). Catalysed by dGTPase: FFWV33_06315.
* GTP => Guanosine 3'-diphosphate 5'-triphosphate. ATP + GTP <=> AMP + Guanosine 3'-diphosphate 5'-triphosphate (R00429, EC 2.7.6.5). Catalysed by GTP diphosphokinase / guanosine-3',5'-bis(diphosphate) 3'-diphosphatase: FFWV33_09140.
* Guanosine 3'-diphosphate 5'-triphosphate <=> Guanosine 3',5'-bis(diphosphate). Guanosine 3'-diphosphate 5'-triphosphate + H2O <=> Guanosine 3',5'-bis(diphosphate) + Orthophosphate (R03409, EC 3.6.1.11, 3.6.1.40). Catalysed by exopolyphosphatase / guanosine-5'-triphosphate,3'-diphosphate pyrophosphatase: FFWV33_11170.
* Guanosine 3',5'-bis(diphosphate) <=> GDP. Guanosine 3',5'-bis(diphosphate) + H2O <=> GDP + Diphosphate (R00336, EC 3.1.7.2). Catalysed by GTP diphosphokinase / guanosine-3',5'-bis(diphosphate) 3'-diphosphatase: FFWV33_09140.
* GTP => 3',5'-Cyclic GMP. GTP <=> 3',5'-Cyclic GMP + Diphosphate (R00434, EC 4.6.1.1). Catalysed by adenylate cyclase: FFWV33_05425.
* IDP <=> ITP. ATP + IDP <=> ADP + ITP (R00722, EC 2.7.4.6). Catalysed by nucleoside-diphosphate kinase: FFWV33_09590.
* ITP => IMP. ITP + H2O <=> IMP + Diphosphate (R00720, EC 3.6.1.66). Catalysed by XTP/dITP diphosphohydrolase: FFWV33_18725.
* XTP => Xanthosine 5'-phosphate. XTP + H2O <=> Xanthosine 5'-phosphate + Diphosphate (R02720, EC 3.6.1.66). Catalysed by XTP/dITP diphosphohydrolase: FFWV33_18725.
* dIDP <=> dITP. ATP + dIDP <=> ADP + dITP (R03530, EC 2.7.4.6). Catalysed by nucleoside-diphosphate kinase: FFWV33_09590.
* dITP => 2'-Deoxyinosine 5'-phosphate. dITP + H2O <=> 2'-Deoxyinosine 5'-phosphate + Diphosphate (R03531, EC 3.6.1.66). Catalysed by XTP/dITP diphosphohydrolase: FFWV33_18725.
* 3'-AMP => Adenosine. 3'-AMP + H2O <=> Adenosine + Orthophosphate (R01562, EC 3.1.3.6). Catalysed by 5'/3'-nucleotidase: FFWV33_06555.
* Guanosine 3'-phosphate => Guanosine. Guanosine 3'-phosphate + H2O <=> Guanosine + Orthophosphate (R02148, EC 3.1.3.6). Catalysed by 5'/3'-nucleotidase: FFWV33_06555.
* Sulfate => Adenylyl sulfate. ATP + Sulfate <=> Diphosphate + Adenylyl sulfate (R00529, EC 2.7.7.4). Catalysed by sulfate adenylyltransferase subunit 1: FFWV33_06840; sulfate adenylyltransferase subunit 2: FFWV33_06835.

The pathway described above: Purine metabolism - Flavobacterium faecale
KEGG pathway ffa00230
Class: Metabolism > Nucleotide metabolism

## Modules complete in this genome
* De novo purine biosynthesis, PRPP + glutamine => IMP (M00048)
* Adenine ribonucleotide biosynthesis, IMP => ADP,ATP (M00049)
* Guanine ribonucleotide biosynthesis, IMP => GDP,GTP (M00050)
* Deoxyribonucleotide biosynthesis, ADP/GDP/CDP/UDP => dATP/dGTP/dCTP/dUTP (M00053)
* PRPP biosynthesis, ribose-5P => PRPP (M00005)
